A KEGG organism pathway
Organism: Parabacteroides goldsteinii (Prokaryotes > Bacteria > Bacteroidota > Parabacteroides)
The steps and any description are KEGG's general ones. This genome's genes are matched to them by orthology.

Reaction sequence 1
(1) D-Mannose => D-Mannose 6-phosphate. ATP + D-Mannose <=> ADP + D-Mannose 6-phosphate (R01326, EC 2.7.1.1). Catalysed by hexokinase: K6V26_24865.
(2) D-Mannose 6-phosphate <=> D-Mannose 1-phosphate (R01818, EC 5.4.2.8). Catalysed by phosphomannomutase: glmM (K6V26_13445).
(3) D-Mannose 1-phosphate => GDP-mannose. GTP + D-Mannose 1-phosphate <=> Diphosphate + GDP-mannose (R00885, EC 2.7.7.13). Catalysed by mannose-1-phosphate guanylyltransferase: K6V26_24410, K6V26_00730.

Reaction sequence 2
(1) GDP-mannose => GDP-4-dehydro-6-deoxy-D-mannose. GDP-mannose <=> GDP-4-dehydro-6-deoxy-D-mannose + H2O (R00888, EC 4.2.1.47). Catalysed by GDPmannose 4,6-dehydratase: gmd (K6V26_10680).
(2) GDP-4-dehydro-6-deoxy-D-mannose => GDP-L-fucose. GDP-L-fucose + NADP+ <=> GDP-4-dehydro-6-deoxy-D-mannose + NADPH + H+ (R05692, EC 1.1.1.271). Catalysed by GDP-L-fucose synthase: K6V26_10685.

Further reactions
* D-Fructose 6-phosphate <=> D-Mannose 6-phosphate. D-Mannose 6-phosphate <=> D-Fructose 6-phosphate (R00772, EC 5.3.1.8). Catalysed by mannose-6-phosphate isomerase: K6V26_05900.
* D-Fructose => D-Fructose 6-phosphate. ATP + D-Fructose <=> ADP + D-Fructose 6-phosphate (R00760, EC 2.7.1.1, 2.7.1.4). Catalysed by hexokinase: K6V26_24865; fructokinase: K6V26_04700, K6V26_21785, K6V26_25305.
* D-Fructose 6-phosphate => D-Fructose 1,6-bisphosphate. ATP + D-Fructose 6-phosphate <=> ADP + D-Fructose 1,6-bisphosphate (R00756, EC 2.7.1.11). Catalysed by 6-phosphofructokinase 1: pfkA (K6V26_17495); ATP-dependent phosphofructokinase / diphosphate-dependent phosphofructokinase: K6V26_21425.
* D-Fructose 1,6-bisphosphate => D-Fructose 6-phosphate. D-Fructose 1,6-bisphosphate + H2O <=> D-Fructose 6-phosphate + Orthophosphate (R00762, EC 3.1.3.11). Catalysed by fructose-1,6-bisphosphatase III: K6V26_17950.
* D-Fructose 6-phosphate <=> D-Fructose 1,6-bisphosphate. Diphosphate + D-Fructose 6-phosphate <=> Orthophosphate + D-Fructose 1,6-bisphosphate (R00764, EC 2.7.1.90). Catalysed by diphosphate-dependent phosphofructokinase: K6V26_13695; ATP-dependent phosphofructokinase / diphosphate-dependent phosphofructokinase: K6V26_21425.
* D-Fructose 1,6-bisphosphate <=> D-Glyceraldehyde 3-phosphate. D-Fructose 1,6-bisphosphate <=> Glycerone phosphate + D-Glyceraldehyde 3-phosphate (R01068, EC 4.1.2.13). Catalysed by fructose-bisphosphate aldolase, class II: K6V26_15320; fructose-bisphosphate aldolase, class I: K6V26_04280.
* D-Glyceraldehyde 3-phosphate <=> Glycerone phosphate (R01015, EC 5.3.1.1). Catalysed by triosephosphate isomerase (TIM): tpiA (K6V26_20000).
* D-Fructose 1-phosphate <=> Glycerone phosphate + D-Glyceraldehyde (R02568, EC 4.1.2.13). Catalysed by fructose-bisphosphate aldolase, class II: K6V26_15320; fructose-bisphosphate aldolase, class I: K6V26_04280.
* Fructan => D-Fructose. Fructan(n+1) + H2O <=> D-Fructose + Fructan(n) (R00879, EC 3.2.1.80). Catalysed by fructan beta-fructosidase: K6V26_25300.
* L-Rhamnose <=> L-Rhamnulose (R02437, EC 5.3.1.14). Catalysed by L-rhamnose isomerase: K6V26_11105.
* L-Rhamnulose => L-Rhamnulose 1-phosphate. ATP + L-Rhamnulose <=> ADP + L-Rhamnulose 1-phosphate (R03014, EC 2.7.1.5). Catalysed by rhamnulokinase: K6V26_11110.
* L-Rhamnulose 1-phosphate => (S)-Lactaldehyde + Glycerone phosphate. L-Rhamnulose 1-phosphate <=> Glycerone phosphate + (S)-Lactaldehyde (R02263, EC 4.1.2.19). Catalysed by rhamnulose-1-phosphate aldolase: rhaD (K6V26_11095).
* alpha-D-Glucose <=> D-Fructose (R00878, EC 5.3.1.5). Catalysed by xylose isomerase: xylA (K6V26_06190).
* D-Allose 6-phosphate <=> D-Allulose 6-phosphate (R09030, EC 5.3.1.6). Catalysed by ribose 5-phosphate isomerase B: rpiB (K6V26_12560).

The pathway described above: Fructose and mannose metabolism - Parabacteroides goldsteinii
KEGG pathway pgol00051
Class: Metabolism > Carbohydrate metabolism

Modules complete in this genome
* GDP-L-Fuc biosynthesis, GDP-Man => GDP-L-Fuc (M01016)
* GDP-Man biosynthesis, Man => GDP-Man (M01015)
* GDP-Man biosynthesis, Fru-6P => GDP-Man (M01000)
